Pathway: Taurine and hypotaurine metabolism - Aerococcus urinaeequi
KEGG pathway aui00430
Organism: Aerococcus urinaeequi (Prokaryotes > Bacteria > Bacilli > Aerococcus)
Derived from the reference map by orthology, which does not show that the pathway is active here.
Class: Metabolism > Metabolism of other amino acids

Phosphate acetyltransferase-acetate kinase pathway, acetyl-CoA => acetate (module M00579, complete in this genome)
(1) Acetyl-CoA <=> Acetyl phosphate. Acetyl-CoA + Orthophosphate <=> CoA + Acetyl phosphate (R00230, EC 2.3.1.8). Catalysed by phosphate acetyltransferase: eutD (APT62_03830).
(2) Acetyl phosphate <=> Acetate. ATP + Acetate <=> ADP + Acetyl phosphate (R00315, EC 2.7.2.1). Catalysed by acetate kinase: APT62_06045.

Further reactions
L-Alanine <=> Pyruvate. L-Alanine + NAD+ + H2O <=> Pyruvate + Ammonia + NADH + H+ (R00396, EC 1.4.1.1). Catalysed by alanine dehydrogenase: APT62_07295.

Compounds on the reference map, across all species
Pyruvate; Acetyl-CoA; L-Glutamate; 2-Oxoglutarate; Acetate; L-Alanine; Acetaldehyde; Sulfite; L-Cysteine; Acetyl phosphate; Taurine; L-Cysteate; Hypotaurine; Sulfoacetaldehyde; 3-Sulfino-L-alanine; Cysteamine; Taurocyamine; N-Phosphotaurocyamine; Taurocholate; 2-Hydroxyethanesulfonate; 5-L-Glutamyl-taurine; Aminoacetaldehyde; Sulfoacetate; Sulfoacetyl-CoA

Modules complete in this genome
Phosphate acetyltransferase-acetate kinase pathway, acetyl-CoA => acetate (M00579)

Related pathways
Cysteine and methionine metabolism; Cyanoamino acid metabolism; Glutathione metabolism; Pyruvate metabolism; Sulfur metabolism
